Downregulation of SMAD2/3:SMAD4 transcriptional activity

Organism: Xenopus tropicalis
Source: Reactome R-XTR-2173795; GO: negative regulation of transcription by RNA polymerase II (GO:0000122)

Inferred computationally, by protein orthology, from the curated human pathway; names of forms and residue numbers follow that pathway's proteins.

References, PMID: 22045334, 10535941, 19917253, 17591695, 10531062, 10549282, 19135894, 10199400, 10485843, 16751101, 11427533, 11389444, 21095583

Parent pathway: Transcriptional activity of SMAD2/SMAD3:SMAD4 heterotrimer

Steps, following the curated links (steps without a link are placed after those that make their inputs):

Step 1: PPM1A protein phosphatase binds phosphorylated SMAD2/3
Inputs: p-2S-SMAD2:p-2S-SMAD2:SMAD4 + PPM1A
Outputs: p-2S-SMAD2,3:SMAD4:PPM1A
Takes place in: nucleoplasm
Where:
  p-2S-SMAD2:p-2S-SMAD2:SMAD4 = complex of SMAD4, 2 phospho-smad2 {O-phospho-L-serine at 465, O-phospho-L-serine at 467}
  p-2S-SMAD2,3:SMAD4:PPM1A = complex of p-2S-SMAD2:p-2S-SMAD2:SMAD4, PPM1A
References, PMID: 16751101
Follows, from another pathway: The SMAD2/3:SMAD4 complex transfers to the nucleus (in Signaling by NODAL)
Followed by: step 2

Step 2: PPM1A dephosphorylates nuclear SMAD2/3
Inputs: p-2S-SMAD2,3:SMAD4:PPM1A + 2 H2O
Outputs: 2 Pi + 3 SMAD4 + 3 SMAD2 + PPM1A
Takes place in: nucleoplasm
Catalyst: p-2S-SMAD2,3:SMAD4:PPM1A, protein serine/threonine phosphatase activity (active unit: PPM1A) (EC 3.1.3.16)
References, PMID: 16751101
Followed by: step 3

Step 3: Dephosphorylated SMAD2/3 translocates to the cytosol
Inputs: SMAD2 [nucleoplasm]
Outputs: SMAD2 [cytosol]
References, PMID: 16751101

Step 4: MAPK1 and MAPK3 phosphorylate SMAD2 and SMAD3
Inputs: 2 ATP + SMAD2
Outputs: phospho-smad2 {O-phospho-L-serine at 250} + 2 ADP
Takes place in: cytosol
Catalyst: p-T185,Y187 MAPK1 dimer, protein serine/threonine kinase activity (EC 2.7.11.-)
Where:
  p-T185,Y187 MAPK1 dimer = complex of 2 p-T185,Y187-MAPK1 (mapk1)
  p-T185,Y187-MAPK1 (mapk1): with O-phospho-L-threonine at 185, O4'-phospho-L-tyrosine at 187
References, PMID: 10197981, 16156666, 12193595, 27153775, 29577978

Step 5: Ubiquitinated SMAD4 translocates from the nucleus to the cytosol
Inputs: Ub-SMAD4 [nucleoplasm]
Outputs: Ub-SMAD4 [cytosol]
Where:
  Ub-SMAD4: with ubiquitinylated lysine
References, PMID: 19135894, 15820681
Followed by: step 6

Step 6: USP9X (FAM) binds to ubiquitinated SMAD4
Inputs: USP9X + Ub-SMAD4
Outputs: Ub-SMAD4:USP9X
Takes place in: cytosol
Where:
  Ub-SMAD4:USP9X = complex of USP9X, Ub-SMAD4
References, PMID: 19135894
Followed by: step 7

Step 7: USP9X (FAM) deubiquitinates SMAD4
Inputs: H2O + Ub-SMAD4:USP9X
Outputs: USP9X + SMAD4 + ubiquitin
Takes place in: cytosol
Catalyst: Ub-SMAD4:USP9X, cysteine-type deubiquitinase activity (active unit: USP9X) (EC 3.4.19.12)
Where:
  ubiquitin = any of rps27a(1-76), ubc, uba52
References, PMID: 19135894

Step 8: SMURF2 binds SMAD3 phosphorylated in the linker region
Inputs: SMURF2 + p-T,2S-SMAD2:p-T,2S-SMAD2:SMAD4
Outputs: p-T-2S-SMAD2,3:SMAD4:SMURF2
Takes place in: nucleoplasm
Where:
  p-T,2S-SMAD2:p-T,2S-SMAD2:SMAD4 = complex of SMAD4, 2 phospho-smad2 {O-phospho-L-serine at 465, O-phospho-L-serine at 467, O-phospho-L-threonine at 220}
  p-T-2S-SMAD2,3:SMAD4:SMURF2 = complex of SMURF2, p-T,2S-SMAD2:p-T,2S-SMAD2:SMAD4
References, PMID: 22045334
Follows, from another pathway: Phosphorylation of SMAD2 and SMAD3 linker regions by CDK8 or CDK9 (in SMAD2/SMAD3:SMAD4 heterotrimer regulates transcription)
Followed by: step 9

Step 9: SMURF2 monoubiquitinates SMAD3
Inputs: 6 Ubiquitin + p-T-2S-SMAD2,3:SMAD4:SMURF2
Outputs: SMURF2 + 3 SMAD4 + 3 phospho-smad2 {O-phospho-L-serine at 465, O-phospho-L-serine at 467, O-phospho-L-threonine at 220, ubiquitinylated lysine}
Takes place in: nucleoplasm
Catalyst: p-T-2S-SMAD2,3:SMAD4:SMURF2, ubiquitin-protein transferase activity (active unit: SMURF2) (EC 6.3.2.19)
Where:
  Ubiquitin = any of rps27a(1-76), ubc, uba52
References, PMID: 22045334

Step 10: PARP1 binds SMAD2/3:SMAD4 heterotrimer
Inputs: PARP1 + p-2S-SMAD2:p-2S-SMAD2:SMAD4
Outputs: p-2S-SMAD2,3:SMAD4:PARP1
Takes place in: nucleoplasm
Where:
  p-2S-SMAD2,3:SMAD4:PARP1 = complex of PARP1, p-2S-SMAD2:p-2S-SMAD2:SMAD4
References, PMID: 21095583
Follows, from another pathway: The SMAD2/3:SMAD4 complex transfers to the nucleus (in Signaling by NODAL)
Followed by: step 11

Step 11: PARP1 ADP-ribosylates SMAD3 and SMAD4
Inputs: p-2S-SMAD2,3:SMAD4:PARP1 + NAD
Outputs: p-2S-SMAD2:p-2S-SMAD2:PAR-SMAD4 + NAM + PARP1
Takes place in: nucleoplasm
Catalyst: p-2S-SMAD2,3:SMAD4:PARP1, NAD+ poly-ADP-ribosyltransferase activity (active unit: PARP1) (EC 2.4.2.30)
Where:
  p-2S-SMAD2:p-2S-SMAD2:PAR-SMAD4 = complex of RibC-SMAD4, 2 phospho-smad2 {O-phospho-L-serine at 465, O-phospho-L-serine at 467}
  RibC-SMAD4: with adenosine diphosphoribosyl (ADP-ribosyl) modified residue
  NAM = nicotinamide
References, PMID: 21095583

Step 12: Degradation of ubiquitinated SKI/SKIL
Inputs: Ub-SKI/Ub-SKIL
Takes place in: nucleoplasm
Where:
  Ub-SKI/Ub-SKIL = complex of SKI/SKIL, Ubiquitin
  SKI/SKIL = any of SKI, SKIL
References, PMID: 17591695, 17510063, 11389444

Step 13: ATP1B4 binds SNW1
Inputs: ATP1B4 [nuclear envelope] + SNW1 [nucleoplasm]
Outputs: ATP1B4:SNW1 [nucleoplasm]
Where:
  ATP1B4:SNW1 = complex of ATP1B4, SNW1
References, PMID: 17592128

Step 14: TGIF recruits HDAC1 to SMAD2/3:SMAD4 heterotrimer
Inputs: TGIF + p-2S-SMAD2:p-2S-SMAD2:SMAD4 + HDAC1
Outputs: p-2S-SMAD2/3:SMAD4:TGIF:HDAC1
Takes place in: nucleoplasm
Where:
  TGIF = any of TGIF1, TGIF2
  p-2S-SMAD2/3:SMAD4:TGIF:HDAC1 = complex of TGIF, p-2S-SMAD2:p-2S-SMAD2:SMAD4, HDAC1
References, PMID: 11427533, 10199400
Follows, from another pathway: The SMAD2/3:SMAD4 complex transfers to the nucleus (in Signaling by NODAL)

Step 15: Degradation of SMAD2/3:SMAD4 complex
Inputs: Ub-p-T-2S-SMAD2,3:SMAD4
Takes place in: nucleoplasm
Where:
  Ub-p-T-2S-SMAD2,3:SMAD4 = complex of 2 Ubiquitin, p-T,2S-SMAD2:p-T,2S-SMAD2:SMAD4
References, PMID: 19917253

Participating genes (17): atp1b4, hdac1, mapk1, parp1, ppm1a, rps27a, ski, skil, smad2, smad4, smurf2, snw1, tgif1, tgif2, uba52, ubc, usp9x